One subsystem of EMBL GEMs Saccharibacillus kuerlensis DSM 22868, a genome-scale metabolic model of Saccharibacillus kuerlensis DSM 22868: 3 reactions and 5 genes.
The model file names no subsystems; reactions are grouped by the subsystem or pathway that their identifiers have in BiGG, VMH, KEGG or MetaCyc, so a group may be only a fragment of its pathway.

1. Beta-glucosidase, EC 3.2.1.74
   H2O + Cellobiose → 2 D-Glucose  (cytosol)
   Genes: WP_018977195.1 or WP_018978107.1

2. Alpha glucosidase, EC 3.2.1.20
   H2O + Maltose → 2 D-Glucose  (cytosol)
   Genes: WP_018975087.1 or WP_018977843.1

3. Maltose phosphorylase, EC 2.4.1.8
   Maltose + Phosphate → D-Glucose + Beta D Glucose 1 phosphate  (cytosol)
   Genes: WP_018978776.1

Subsystem: Starch and sucrose metabolism